# Lipid metabolism > fatty acid biosynthesis > acetyl-CoA generation > plastidial pyruvate dehydrogenase complex > dihydrolipoamide dehydrogenase component E3

Organism: Gossypium hirsutum
Source: MapMan bin assignment (PLAZA 5.0)

Genes assigned to this bin (3):
- Gohir.D09G064300
- Gohir.D09G236200
- Gohir.A09G235400

Identifier: 5.1.2.2.3
Parent bin: Lipid metabolism > fatty acid biosynthesis > acetyl-CoA generation > plastidial pyruvate dehydrogenase complex
